NAD(+) biosynthesis in Adhaeribacter rhizoryzae

Class: Cofactor biosynthesis. Proteins placed by automatic annotation (unreviewed entries).

Sub-pathway: nicotinate D-ribonucleotide from nicotinate
Step 1 of 1: nicotinate phosphoribosyltransferase (EC 6.3.4.21). Genes: F0145_05725 (A0A5M6DL01)
  5-phospho-alpha-D-ribose 1-diphosphate + nicotinate + ATP + H2O = nicotinate beta-D-ribonucleotide + ADP + phosphate + diphosphate [RHEA:36163]

Sub-pathway: quinolinate from L-kynurenine
Step 1 of 3: kynurenine 3-monooxygenase (EC 1.14.13.9). Genes: kmo (F0145_14960, A0A5M6DG57)
  L-kynurenine + NADPH + O2 + H(+) = 3-hydroxy-L-kynurenine + NADP(+) + H2O [RHEA:20545]
Step 2 of 3: kynureninase (EC 3.7.1.3). Genes: kynU (F0145_14940, A0A5M6DD46)
  L-kynurenine + H2O = anthranilate + L-alanine + H(+) [RHEA:16813]
  3-hydroxy-L-kynurenine + H2O = 3-hydroxyanthranilate + L-alanine + H(+) [RHEA:25143]
Step 3 of 3: 3-hydroxyanthranilate 3,4-dioxygenase (EC 1.13.11.6). Genes: nbaC (F0145_14880, A0A5M6D9M7)
  3-hydroxyanthranilate + O2 = (2Z,4Z)-2-amino-3-carboxymuconate 6-semialdehyde [RHEA:17953]

Sub-pathway: nicotinate D-ribonucleotide from quinolinate
Step 1 of 1: nicotinate-nucleotide diphosphorylase (carboxylating) (EC 2.4.2.19). Genes: nadC (F0145_13395, A0A5M6DBW4)
  nicotinate beta-D-ribonucleotide + CO2 + diphosphate = quinolinate + 5-phospho-alpha-D-ribose 1-diphosphate + 2 H(+) [RHEA:12733]

Sub-pathway: deamido-NAD(+) from nicotinate D-ribonucleotide
Step 1 of 1: nicotinate-nucleotide adenylyltransferase (EC 2.7.7.18). Genes: nadD (F0145_04205, A0A5M6DQV6)
  nicotinate beta-D-ribonucleotide + ATP + H(+) = deamido-NAD(+) + diphosphate [RHEA:22860]

Sub-pathway: NAD(+) from deamido-NAD(+) (L-Gln route)
Step 1 of 1: NAD(+) synthase (glutamine-hydrolyzing) (EC 6.3.5.1). Genes: nadE (F0145_10320, A0A5M6DMU6)
  deamido-NAD(+) + L-glutamine + ATP + H2O = L-glutamate + AMP + diphosphate + NAD(+) + H(+) [RHEA:24384]
